# Alanine, aspartate and glutamate metabolism - Kluyveromyces lactis
KEGG pathway kla00250
Organism: Kluyveromyces lactis (Eukaryotes > Fungi > Ascomycetes > Saccharomycetes)
Derived from the reference map by orthology, which does not show that the pathway is active here.
Class: Metabolism > Amino acid metabolism

## GABA (gamma-Aminobutyrate) shunt (module M00027, complete in this genome)
1. L-Glutamate => 4-Aminobutanoate. L-Glutamate <=> 4-Aminobutanoate + CO2 (R00261, EC 4.1.1.15). Catalysed by glutamate decarboxylase: KLLA0_C14432g.
2. 4-Aminobutanoate <=> Succinate semialdehyde. 4-Aminobutanoate + 2-Oxoglutarate <=> Succinate semialdehyde + L-Glutamate (R01648, EC 2.6.1.19). Catalysed by 4-aminobutyrate aminotransferase / (S)-3-amino-2-methylpropionate transaminase: KLLA0_F20548g.
3. Succinate semialdehyde => Succinate. Succinate semialdehyde + NAD+ + H2O <=> Succinate + NADH + H+ (R00713, EC 1.2.1.16). Catalysed by succinate-semialdehyde dehydrogenase / glutarate-semialdehyde dehydrogenase: KLLA0_E17491g, KLLA0_F12628g. Alternatively: Succinate semialdehyde + NADP+ + H2O <=> Succinate + NADPH + H+ (R00714, EC 1.2.1.16, 1.2.1.79). Catalysed by succinate-semialdehyde dehydrogenase / glutarate-semialdehyde dehydrogenase: KLLA0_E17491g, KLLA0_F12628g.

## Further reactions
* L-Glutamate <=> Ammonia + 2-Oxoglutarate. L-Glutamate + NAD+ + H2O <=> 2-Oxoglutarate + Ammonia + NADH + H+ (R00243, EC 1.4.1.2). Catalysed by glutamate dehydrogenase: KLLA0_D08481g.
* L-Glutamine + 2-Oxoglutarate => L-Glutamate. 2 L-Glutamate + NAD+ <=> L-Glutamine + 2-Oxoglutarate + NADH + H+ (R00093, EC 1.4.1.14). Catalysed by glutamate synthase (NADH): KLLA0_E19625g.
* L-Glutamate <=> Ammonia + 2-Oxoglutarate. L-Glutamate + NADP+ + H2O <=> 2-Oxoglutarate + Ammonia + NADPH + H+ (R00248, EC 1.4.1.4). Catalysed by glutamate dehydrogenase (NADP+): KLLA0_F00594g.
* L-Glutamate => L-Glutamine. ATP + L-Glutamate + Ammonia <=> ADP + Orthophosphate + L-Glutamine (R00253, EC 6.3.1.2). Catalysed by glutamine synthetase: KLLA0_E06293g.
* L-Glutamine => Ammonia + L-Glutamate. L-Glutamine + H2O <=> L-Glutamate + Ammonia (R00256, EC 6.3.5.5). Catalysed by carbamoyl-phosphate synthase large subunit: KLLA0_F03190g; carbamoyl-phosphate synthase small subunit: KLLA0_F24882g; carbamoyl-phosphate synthase / aspartate carbamoyltransferase: KLLA0_E15357g.
* L-Glutamine => Carbamoyl phosphate. 2 ATP + L-Glutamine + HCO3- + H2O <=> 2 ADP + Orthophosphate + L-Glutamate + Carbamoyl phosphate (R00575, EC 6.3.5.5). Catalysed by carbamoyl-phosphate synthase large subunit: KLLA0_F03190g; carbamoyl-phosphate synthase small subunit: KLLA0_F24882g; carbamoyl-phosphate synthase / aspartate carbamoyltransferase: KLLA0_E15357g.
* 2-Oxoglutaramate => 2-Oxoglutarate. 2-Oxoglutaramate + H2O <=> 2-Oxoglutarate + Ammonia (R00269, EC 3.5.1.3). Catalysed by omega-amidase: KLLA0_A02453g.
* L-Glutamine => D-Glucosamine 6-phosphate. L-Glutamine + D-Fructose 6-phosphate <=> L-Glutamate + D-Glucosamine 6-phosphate (R00768, EC 2.6.1.16). Catalysed by glutamine---fructose-6-phosphate transaminase (isomerizing): KLLA0_F13596g.
* L-Glutamine => 5-Phosphoribosylamine. 5-Phosphoribosylamine + Diphosphate + L-Glutamate <=> L-Glutamine + 5-Phospho-alpha-D-ribose 1-diphosphate + H2O (R01072, EC 2.4.2.14). Catalysed by amidophosphoribosyltransferase: KLLA0_A10109g.
* (S)-1-Pyrroline-5-carboxylate <=> L-Glutamate. (S)-1-Pyrroline-5-carboxylate + NAD+ + 2 H2O <=> L-Glutamate + NADH + H+ (R00707, EC 1.2.1.88). Catalysed by 1-pyrroline-5-carboxylate dehydrogenase: KLLA0_C10549g.
* (S)-1-Pyrroline-5-carboxylate <=> L-Glutamate. (S)-1-Pyrroline-5-carboxylate + NADP+ + 2 H2O <=> L-Glutamate + NADPH + H+ (R00708, EC 1.2.1.88). Catalysed by 1-pyrroline-5-carboxylate dehydrogenase: KLLA0_C10549g.
* L-Alanine <=> Pyruvate. L-Alanine + 2-Oxoglutarate <=> Pyruvate + L-Glutamate (R00258, EC 2.6.1.2). Catalysed by alanine transaminase: KLLA0_F19162g.
* L-Alanine => Pyruvate. L-Alanine + Glyoxylate <=> Pyruvate + Glycine (R00369, EC 2.6.1.44). Catalysed by alanine-glyoxylate transaminase / serine-glyoxylate transaminase / serine-pyruvate transaminase: KLLA0_F08954g.
* 2-Oxosuccinamate => Oxaloacetate. 2-Oxosuccinamate + H2O <=> Oxaloacetate + Ammonia (R00348, EC 3.5.1.3). Catalysed by omega-amidase: KLLA0_A02453g.
* L-Aspartate <=> Oxaloacetate. L-Aspartate + 2-Oxoglutarate <=> Oxaloacetate + L-Glutamate (R00355, EC 2.6.1.1). Catalysed by aspartate aminotransferase, cytoplasmic: KLLA0_F17754g; aspartate aminotransferase, mitochondrial: KLLA0_F13640g.
* L-Asparagine => L-Aspartate. L-Asparagine + H2O <=> L-Aspartate + Ammonia (R00485, EC 3.5.1.1). Catalysed by L-asparaginase: KLLA0_D12980g.
* L-Aspartate <=> L-Asparagine. ATP + L-Aspartate + L-Glutamine + H2O <=> AMP + Diphosphate + L-Asparagine + L-Glutamate (R00578, EC 6.3.5.4). Catalysed by asparagine synthase (glutamine-hydrolysing): KLLA0_B10868g.
* L-Aspartate => N6-(1,2-Dicarboxyethyl)-AMP. GTP + IMP + L-Aspartate <=> GDP + Orthophosphate + N6-(1,2-Dicarboxyethyl)-AMP (R01135, EC 6.3.4.4). Catalysed by adenylosuccinate synthase: KLLA0_D19426g.
* N6-(1,2-Dicarboxyethyl)-AMP => Fumarate. N6-(1,2-Dicarboxyethyl)-AMP <=> Fumarate + AMP (R01083, EC 4.3.2.2). Catalysed by adenylosuccinate lyase: KLLA0_B13189g.
* L-Aspartate => N-Carbamoyl-L-aspartate. Carbamoyl phosphate + L-Aspartate <=> Orthophosphate + N-Carbamoyl-L-aspartate (R01397, EC 2.1.3.2). Catalysed by carbamoyl-phosphate synthase / aspartate carbamoyltransferase: KLLA0_E15357g.
* L-Aspartate => N-(L-Arginino)succinate. ATP + L-Citrulline + L-Aspartate <=> AMP + Diphosphate + N-(L-Arginino)succinate (R01954, EC 6.3.4.5). Catalysed by argininosuccinate synthase: KLLA0_C04037g.
* N-(L-Arginino)succinate => Fumarate. N-(L-Arginino)succinate <=> Fumarate + L-Arginine (R01086, EC 4.3.2.1). Catalysed by argininosuccinate lyase: KLLA0_A08404g.

## Modules complete in this genome
* GABA (gamma-Aminobutyrate) shunt (M00027)
